One subsystem of EMBL GEMs Bartonella tribocorum CIP 105476, a genome-scale metabolic model of Bartonella tribocorum CIP 105476: 3 reactions and 5 genes.
The model file names no subsystems; reactions are grouped by the subsystem or pathway that their identifiers have in BiGG, VMH, KEGG or MetaCyc, so a group may be only a fragment of its pathway.

1. Malic enzyme (NADP), EC 1.1.1.40
   L-Malate + NADP+ → CO2 + NADPH + Pyruvate  (cytosol)
   Genes: WP_012230430.1 or WP_012231871.1

2. Inorganic diphosphatase, EC 3.6.1.1
   H2O + Diphosphate → H+ + 2 Phosphate  (cytosol)
   Genes: WP_005774190.1 or WP_012230515.1 or WP_012231877.1

3. Inorganic triphosphatase, EC 3.6.1.25
   H2O + Inorganic triphosphate → H+ + Phosphate + Diphosphate  (cytosol)
   Genes: WP_012230515.1

Genes: WP_012230430.1, WP_012231871.1, WP_005774190.1, WP_012230515.1, WP_012231877.1

Subsystem: Anaplerotic Reactions